N(7)-methylguanine-tRNA biosynthesis in Talaromyces islandicus

Class: tRNA modification. Proteins placed by automatic annotation (unreviewed entries).

Member: tRNA (guanine(46)-N(7))-methyltransferase (EC 2.1.1.33). Genes: TRM8 (PISL3812_02062, A0A0U1LRA3)
  guanosine(46) in tRNA + S-adenosyl-L-methionine = N(7)-methylguanosine(46) in tRNA + S-adenosyl-L-homocysteine [RHEA:42708]
Other members. Genes: PISL3812_07419 (A0A0U1M4C7)
